Propanoate degradation in Micromonospora radicis

Class: Organic acid metabolism. Proteins placed by automatic annotation (unreviewed entries).

Member: aconitate hydratase (EC 4.2.1.3). Genes: D2L64_17815 (A0A418MS24)
  citrate = D-threo-isocitrate [RHEA:10336]
Member: 3-isopropylmalate dehydratase (EC 4.2.1.33). Genes: leuC (D2L64_03350, A0A418N0H7)
  (2R,3S)-3-isopropylmalate = (2S)-2-isopropylmalate [RHEA:32287]
